Terpenoid biosynthesis in Penicillium ucsense

Class: Secondary metabolite biosynthesis. Proteins placed by automatic annotation (unreviewed entries).

Member: 4-hydroxybenzoate polyprenyltransferase (EC 2.5.1.39). Genes: PECM_008439 (A0A8J8VYX5)
  an all-trans-polyprenyl diphosphate + 4-hydroxybenzoate = a 4-hydroxy-3-(all-trans-polyprenyl)benzoate + diphosphate [RHEA:44504]
Other members. Genes: PECM_006526 (A0A8J8W182)
